Mitochondrial protein import

Organism: Gallus gallus
Source: Reactome R-GGA-1268020; GO: protein localization to mitochondrion (GO:0070585)

Inferred computationally, by protein orthology, from the curated human pathway; names of forms and residue numbers follow that pathway's proteins.

Parent pathway: Protein localization

PMID: 18174896, 28765093, 20100523, 19453276, 17696772, 17998403, 28301740, 19767391, 19720617, 17996737, 20214493

Steps (the source gives no order):

Step 1. TIMM9:TIMM10 transfers proteins to TIMM22
Inputs: TIMM22 + TIMM9:TIMM10:Protein + 4xHC-TIMM10B
Outputs: TIMM9:TIMM10:TIMM10B:TIM22:Protein
Compartment: mitochondrial inner membrane
Where:
  TIMM9:TIMM10:Protein = complex of Proteins Chaperoned by TIMM9:TIMM10, TIMM9:TIMM10
  Proteins Chaperoned by TIMM9:TIMM10 = any of Homologues of SLC25A6, TIMM17B, TIMM22, TIMM23B, AAC1 (RCJMB04_1n4)
  Homologues of SLC25A6 = any of SLC25A6, SLC25A5, A0A8V0YYX9
  TIMM9:TIMM10 = complex of 4xHC-TIMM9, 4xHC-TIMM10
  4xHC-TIMM9: with L-cystine (cross-link) at 28, L-cystine (cross-link) at 32
  4xHC-TIMM10: with L-cystine (cross-link) at 29, L-cystine (cross-link) at 33
  4xHC-TIMM10B: with L-cystine (cross-link) at 28, L-cystine (cross-link) at 32
  TIMM9:TIMM10:TIMM10B:TIM22:Protein = complex of TIMM22, TIMM9:TIMM10:TIMM10B, Proteins Chaperoned by TIMM9:TIMM10
  TIMM9:TIMM10:TIMM10B = complex of 4xHC-TIMM9, 4xHC-TIMM10B, 4xHC-TIMM10
PMID: 18174896, 14726512, 19453276

Step 2. PITRM1 proteolyzes mitochondrial targeting peptides (presequences)
Inputs: Mitochondrial targeting peptides
Compartment: mitochondrial matrix
Catalyst: PITRM1, metallopeptidase activity
Where:
  Mitochondrial targeting peptides = any of Mitochondrial targeting peptides (from inner membrane proteins), Mitochondrial targeting peptides (from matrix proteins)
  Mitochondrial targeting peptides (from inner membrane proteins) = any of NDUFB8(1-28) (RCJMB04_15e3), ATP5B(1-47), ATP5G1(1-61), COQ2(1-34), LDHD
  Mitochondrial targeting peptides (from matrix proteins) = any of Homologues of OTC(1-32), FXN(1-41), HSCB(1-29), HSPD1(1-26)
  Homologues of OTC(1-32) = any of OTC(1-32)
PMID: 16849325, 23041349, 26697887, 19962426, 21750375

Members (20): A0A8V0YYX9, ATP5B, ATP5G1, COQ2, FXN, HSCB, HSPD1, LDHD, OTC, PITRM1, RCJMB04_15e3, RCJMB04_1n4, SLC25A5, SLC25A6, TIMM10, TIMM10B, TIMM17B, TIMM22, TIMM23B, TIMM9